Glycine biosynthesis in Streptomyces ficellus

Class: Amino-acid biosynthesis. Proteins placed by automatic annotation (unreviewed entries).

Sub-pathway: glycine from L-serine
Step 1 of 1: glycine hydroxymethyltransferase (EC 2.1.2.1). Genes: glyA (EIZ62_12345, A0A6I6F5L8), glyA (EIZ62_09155, A0A6I6FIC8), glyA (EIZ62_09805, A0A6I6FIM2)
  (6R)-5,10-methylene-5,6,7,8-tetrahydrofolate + glycine + H2O = (6S)-5,6,7,8-tetrahydrofolate + L-serine [RHEA:15481]
